One subsystem of AGORA2 Sarcina ventriculi ERR1022374, a genome-scale metabolic model of Sarcina ventriculi ERR1022374, version 2.01: 163 reactions and 19 genes (part 2 of 2).

84. anteisoheptadecanoyl-phosphatidylserine decarboxylase, EC 4.1.1.65
   H+ + Phosphatidylserine (14-methyl-hexadecanoyl, anteiso-C17) => CO2 + Phosphatidylethanolamine (14-methyl-hexadecanoyl, anteiso-C17)  (cytosol)
   MetaNetX MNXR28690

85. isotetradecanoyl-glycerol-3-phosphate O-acyltransferase, EC 2.3.1.15
   Glycerol 3-phosphate + H+ + fa1coa,Iso-C14:0 CoA Isotetradecanoyl-CoA => 1-isotetradecanoyl-sn-glycerol 3-phosphate (12-methyl-tridecanoyl, iso-C14) + CoA  (cytosol)
   Genes: unknown gene and ERR1022374.contigs.RAST.CDS.1854
   MetaNetX MNXR28664

86. isotetradecanoyl-1-acylglycerol-3-phosphate O-acyltransferase, EC 2.3.1.51
   1-isotetradecanoyl-sn-glycerol 3-phosphate (12-methyl-tridecanoyl, iso-C14) + fa1coa,Iso-C14:0 CoA Isotetradecanoyl-CoA => CoA + H+ + 1,2-diisotetradecanoyl-sn-glycerol 3-phosphate (12-methyl-tridecanoyl, iso-C14)  (cytosol)
   Genes: ERR1022374.contigs.RAST.CDS.1232 or ERR1022374.contigs.RAST.CDS.1927
   MetaNetX MNXR28673

87. isotetradecanoyl-phosphatidate cytidylyltransferase, EC 2.7.7.41
   CTP + H+ + 1,2-diisotetradecanoyl-sn-glycerol 3-phosphate (12-methyl-tridecanoyl, iso-C14) => CDP-1,2-diisotetradecanoylglycerol (12-methyl-tridecanoyl, iso-C14) + Diphosphate  (cytosol)
   Genes: ERR1022374.contigs.RAST.CDS.1879
   MetaNetX MNXR80503

88. isotetradecanoyl-CDPdiacylglycerolsn-glycerol-3-phosphate 3-phosphatidyltransferase, EC 2.7.8.5
   CDP-1,2-diisotetradecanoylglycerol (12-methyl-tridecanoyl, iso-C14) + Glycerol 3-phosphate => CMP + H+ + Phosphatidylglycerophosphate (12-methyltridecanoyl, iso-C14)  (cytosol)
   Genes: ERR1022374.contigs.RAST.CDS.1900
   MetaNetX MNXR28718

89. isotetradecanoyl-Phosphatidylglycerophosphate phosphohydrolase, EC 3.1.3.27
   H2O + Phosphatidylglycerophosphate (12-methyltridecanoyl, iso-C14) => Phosphatidylglycerol (12-methyltridecanoyl, iso-C14) + phosphate  (cytosol)
   Genes: ERR1022374.contigs.RAST.CDS.1256 or ERR1022374.contigs.RAST.CDS.2069
   MetaNetX MNXR28724

90. isopentadecanoyl-glycerol-3-phosphate O-acyltransferase, EC 2.3.1.15
   Glycerol 3-phosphate + H+ + fa3coa,Iso-C15:0 CoA Isopentadecanoyl-CoA => 1-isopentadecanoyl-sn-glycerol 3-phosphate (13-methyl-tetradecanoyl, iso-C15) + CoA  (cytosol)
   Genes: unknown gene and ERR1022374.contigs.RAST.CDS.1854
   MetaNetX MNXR28665

91. isopentadecanoyl-1-acylglycerol-3-phosphate O-acyltransferase, EC 2.3.1.51
   1-isopentadecanoyl-sn-glycerol 3-phosphate (13-methyl-tetradecanoyl, iso-C15) + fa3coa,Iso-C15:0 CoA Isopentadecanoyl-CoA => CoA + H+ + 1,2-diisopentadecanoyl-sn-glycerol 3-phosphate (13-methyl-tetradecanoyl, iso-C15)  (cytosol)
   Genes: ERR1022374.contigs.RAST.CDS.1927 or ERR1022374.contigs.RAST.CDS.1232
   MetaNetX MNXR28674

92. isopentadecanoyl-phosphatidate cytidylyltransferase, EC 2.7.7.41
   CTP + H+ + 1,2-diisopentadecanoyl-sn-glycerol 3-phosphate (13-methyl-tetradecanoyl, iso-C15) => CDP-1,2-diisopentadecanoylglycerol (13-methyl-tetradecanoyl, iso-C15) + Diphosphate  (cytosol)
   Genes: ERR1022374.contigs.RAST.CDS.1879
   MetaNetX MNXR80504

93. isopentadecanoyl-CDPdiacylglycerolsn-glycerol-3-phosphate 3-phosphatidyltransferase, EC 2.7.8.5
   CDP-1,2-diisopentadecanoylglycerol (13-methyl-tetradecanoyl, iso-C15) + Glycerol 3-phosphate => CMP + H+ + Phosphatidylglycerophosphate (13-methyltetradecanoyl, iso-C15)  (cytosol)
   Genes: ERR1022374.contigs.RAST.CDS.1900
   MetaNetX MNXR28719

94. isopentadecanoyl-Phosphatidylglycerophosphate phosphohydrolase, EC 3.1.3.27
   H2O + Phosphatidylglycerophosphate (13-methyltetradecanoyl, iso-C15) => Phosphatidylglycerol (13-methyltetradecanoyl, iso-C15) + phosphate  (cytosol)
   Genes: ERR1022374.contigs.RAST.CDS.1256 or ERR1022374.contigs.RAST.CDS.2069
   MetaNetX MNXR28725

95. isohexadecanoyl-glycerol-3-phosphate O-acyltransferase, EC 2.3.1.15
   Glycerol 3-phosphate + H+ + fa6coa,Iso-C16:0 CoA Isohexadecanoyl-CoA => 1-isohexadecanoyl-sn-glycerol 3-phosphate (14-methyl-pentadecanoyl, iso-C16) + CoA  (cytosol)
   Genes: ERR1022374.contigs.RAST.CDS.1854 and unknown gene
   MetaNetX MNXR28667

96. isohexadecanoyl-1-acylglycerol-3-phosphate O-acyltransferase, EC 2.3.1.51
   1-isohexadecanoyl-sn-glycerol 3-phosphate (14-methyl-pentadecanoyl, iso-C16) + fa6coa,Iso-C16:0 CoA Isohexadecanoyl-CoA => CoA + H+ + 1,2-diisohexadecanoyl-sn-glycerol 3-phosphate (14-methyl-pentadecanoyl, iso-C16)  (cytosol)
   Genes: ERR1022374.contigs.RAST.CDS.1232 or ERR1022374.contigs.RAST.CDS.1927
   MetaNetX MNXR28676

97. isohexadecanoyl-phosphatidate cytidylyltransferase, EC 2.7.7.41
   CTP + H+ + 1,2-diisohexadecanoyl-sn-glycerol 3-phosphate (14-methyl-pentadecanoyl, iso-C16) => CDP-1,2-diisohexadecanoylglycerol (14-methyl-pentadecanoyl, iso-C16) + Diphosphate  (cytosol)
   Genes: ERR1022374.contigs.RAST.CDS.1879
   MetaNetX MNXR80506

98. isohexadecanoyl-CDPdiacylglycerolsn-glycerol-3-phosphate 3-phosphatidyltransferase, EC 2.7.8.5
   CDP-1,2-diisohexadecanoylglycerol (14-methyl-pentadecanoyl, iso-C16) + Glycerol 3-phosphate => CMP + H+ + Phosphatidylglycerophosphate (14-methylpentadecanoyl, iso-C16)  (cytosol)
   Genes: ERR1022374.contigs.RAST.CDS.1900
   MetaNetX MNXR28721

99. isohexadecanoyl-Phosphatidylglycerophosphate phosphohydrolase, EC 3.1.3.27
   H2O + Phosphatidylglycerophosphate (14-methylpentadecanoyl, iso-C16) => Phosphatidylglycerol (14-methylpentadecanoyl, iso-C16) + phosphate  (cytosol)
   Genes: ERR1022374.contigs.RAST.CDS.1256 or ERR1022374.contigs.RAST.CDS.2069
   MetaNetX MNXR28727

100. isoheptadecanoyl-glycerol-3-phosphate O-acyltransferase, EC 2.3.1.15
   Glycerol 3-phosphate + fa11coa, Iso-C17:0 CoA Isoheptadecanoyl-CoA => 1-isoheptadecanoyl-sn-glycerol 3-phosphate (15-methyl-hexadecanoyl, iso-C17) + CoA  (cytosol)
   Genes: ERR1022374.contigs.RAST.CDS.1854 and unknown gene
   MetaNetX MNXR28662

101. isoheptadecanoyl-1-acylglycerol-3-phosphate O-acyltransferase, EC 2.3.1.51
   1-isoheptadecanoyl-sn-glycerol 3-phosphate (15-methyl-hexadecanoyl, iso-C17) + fa11coa, Iso-C17:0 CoA Isoheptadecanoyl-CoA => CoA + 1,2-diisoheptadecanoyl-sn-glycerol 3-phosphate (15-methyl-hexadecanoyl, iso-C17)  (cytosol)
   Genes: ERR1022374.contigs.RAST.CDS.1232 or ERR1022374.contigs.RAST.CDS.1927
   MetaNetX MNXR28672

102. isoheptadecanoyl-phosphatidate cytidylyltransferase, EC 2.7.7.41
   CTP + H+ + 1,2-diisoheptadecanoyl-sn-glycerol 3-phosphate (15-methyl-hexadecanoyl, iso-C17) => CDP-1,2-diisoheptadecanoylglycerol (15-methyl-hexadecanoyl, iso-C17) + Diphosphate  (cytosol)
   Genes: ERR1022374.contigs.RAST.CDS.1879
   MetaNetX MNXR80501

103. isoheptadecanoyl-CDPdiacylglycerolsn-glycerol-3-phosphate 3-phosphatidyltransferase, EC 2.7.8.5
   CDP-1,2-diisoheptadecanoylglycerol (15-methyl-hexadecanoyl, iso-C17) + Glycerol 3-phosphate => CMP + H+ + Phosphatidylglycerophosphate (15-methyl-hexadecanoyl, iso-C17)  (cytosol)
   Genes: ERR1022374.contigs.RAST.CDS.1900
   MetaNetX MNXR28716

104. isoheptadecanoyl-Phosphatidylglycerophosphate phosphohydrolase, EC 3.1.3.27
   H2O + Phosphatidylglycerophosphate (15-methyl-hexadecanoyl, iso-C17) => Phosphatidylglycerol (15-methyl-hexadecanoyl, iso-C17) + phosphate  (cytosol)
   Genes: ERR1022374.contigs.RAST.CDS.2069 or ERR1022374.contigs.RAST.CDS.1256
   MetaNetX MNXR28722

105. isoheptadecanoyl-CDPdiacylglycerol-serine O-phosphatidyltransferase, EC 2.7.8.8
   CDP-1,2-diisoheptadecanoylglycerol (15-methyl-hexadecanoyl, iso-C17) + L-serine => CMP + H+ + Phosphatidylserine (15-methyl-hexadecanoyl, iso-C17)  (cytosol)
   MetaNetX MNXR28683

106. isoheptadecanoyl-phosphatidylserine decarboxylase, EC 4.1.1.65
   H+ + Phosphatidylserine (15-methyl-hexadecanoyl, iso-C17) => CO2 + Phosphatidylethanolamine (15-methyl-hexadecanoyl, iso-C17)  (cytosol)
   MetaNetX MNXR28689

107. glycerol-3-phosphate cytidylyltransferase, EC 2.7.7.39
   CTP + Glycerol 3-phosphate + H+ => CDPglycerol + Diphosphate  (cytosol)
   MetaNetX MNXR99874

108. Glycerol-3-Phosphate Dehydrogenase (NAD), EC 1.1.1.94
   Glycerol 3-phosphate + NAD+ <=> Dihydroxyacetone phosphate + H+ + NADH  (cytosol)
   Genes: ERR1022374.contigs.RAST.CDS.1821
   MetaNetX MNXR2438

109. glycerol-3-phosphate dehydrogenase (NADP), EC 1.1.1.94
   Glycerol 3-phosphate + NADP+ => Dihydroxyacetone phosphate + H+ + NADPH  (cytosol)
   Genes: ERR1022374.contigs.RAST.CDS.1821
   Rhea 11099; KEGG R00844; MetaNetX MNXR99877

110. anteisopentadecanoyl-UDP-glucosyltransferase (monoglucosyl)
   1,2-Dianteisopentadecanoyl-sn-glycerol + UDPglucose <=> H+ + Monoglucosyl-1,2 dianteisopentadecanoylglycerol + UDP  (cytosol)
   Genes: ERR1022374.contigs.RAST.CDS.1076
   MetaNetX MNXR80532

111. anteisopentadecanoyl-UDP-glucosyltransferase (diglucosyl)
   Monoglucosyl-1,2 dianteisopentadecanoylglycerol + UDPglucose <=> Diglucosyl-1,2 dianteisopentadecanoylglycerol + H+ + UDP  (cytosol)
   Genes: ERR1022374.contigs.RAST.CDS.1076
   MetaNetX MNXR80523

112. apolipoprotein N acyl transferase, EC 2.3.1.-
   Acetyl-CoA + H2O + 2,3,4,5-Tetrahydrodipicolinate <=> N Acetyl L 2 amino 6 oxopimelate + CoA  (cytosol)
   Genes: ERR1022374.contigs.RAST.CDS.1642
   MetaNetX MNXR7835

113. diacylglycerol kinase (n-C12:0), EC 2.7.1.107
   1,2-Diacyl-sn-glycerol (didodecanoyl, n-C12:0) + ATP => ADP + H+ + 1,2-didodecanoyl-sn-glycerol 3-phosphate  (cytosol)
   Genes: ERR1022374.contigs.RAST.CDS.1571
   MetaNetX MNXR94179

114. diacylglycerol kinase (n-C14:0), EC 2.7.1.107
   1,2-Diacyl-sn-glycerol (ditetradecanoyl, n-C14:0) + ATP => ADP + H+ + 1,2-ditetradecanoyl-sn-glycerol 3-phosphate  (cytosol)
   Genes: ERR1022374.contigs.RAST.CDS.1571
   MetaNetX MNXR94180

115. diacylglycerol kinase (n-C14:1), EC 2.7.1.107
   1,2-Diacyl-sn-glycerol (ditetradec-7-enoyl, n-C14:1) + ATP => ADP + H+ + 1,2-ditetradec-7-enoyl-sn-glycerol 3-phosphate  (cytosol)
   Genes: ERR1022374.contigs.RAST.CDS.1571
   MetaNetX MNXR94181

116. diacylglycerol kinase (n-C16:0), EC 2.7.1.107
   1,2-Diacyl-sn-glycerol (dihexadecanoyl, n-C16:0) + ATP => ADP + H+ + 1,2-dihexadecanoyl-sn-glycerol 3-phosphate  (cytosol)
   Genes: ERR1022374.contigs.RAST.CDS.1571
   MetaNetX MNXR82117

117. diacylglycerol kinase (n-C16:1), EC 2.7.1.107
   1,2-Diacyl-sn-glycerol (dihexadec-9-enoyl, n-C16:1) + ATP => ADP + H+ + 1,2-dihexadec-9-enoyl-sn-glycerol 3-phosphate  (cytosol)
   Genes: ERR1022374.contigs.RAST.CDS.1571
   MetaNetX MNXR94182

118. diacylglycerol kinase (n-C18:0), EC 2.7.1.107
   1,2-Diacyl-sn-glycerol (dioctadecanoyl, n-C18:0) + ATP => ADP + H+ + 1,2-dioctadecanoyl-sn-glycerol 3-phosphate  (cytosol)
   Genes: ERR1022374.contigs.RAST.CDS.1571
   MetaNetX MNXR94183

119. diacylglycerol kinase (n-C18:1), EC 2.7.1.107
   1,2-Diacyl-sn-glycerol (dioctadec-11-enoyl, n-C18:1) + ATP => ADP + H+ + 1,2-dioctadec-11-enoyl-sn-glycerol 3-phosphate  (cytosol)
   Genes: ERR1022374.contigs.RAST.CDS.1571
   MetaNetX MNXR94184

120. Glycerophosphodiester Phosphodiesterase (Glycerophosphocholine), EC 3.1.4.2, 3.1.4.46
   sn-Glycero-3-phosphocholine + H2O => Choline + Glycerol 3-phosphate + H+  (cytosol)
   Genes: ERR1022374.contigs.RAST.CDS.1709 or ERR1022374.contigs.RAST.CDS.1708 or ERR1022374.contigs.RAST.CDS.1719
   Rhea 16064; KEGG R01030; MetaNetX MNXR100410

121. anteisoheptadecanoyl-Diacylglycerol kinase, EC 2.7.1.107
   1,2-Dianteisoheptadecanoyl-sn-glycerol + ATP => ADP + H+ + 1,2-dianteisoheptadecanoyl-sn-glycerol 3-phosphate (14-methyl-hexadecanoyl, anteiso-C17)  (cytosol)
   Genes: ERR1022374.contigs.RAST.CDS.1571
   MetaNetX MNXR28711

122. anteisopentadecanoyl-Diacylglycerol kinase, EC 2.7.1.107
   1,2-Dianteisopentadecanoyl-sn-glycerol + ATP => ADP + H+ + 1,2-dianteisopentadecanoyl-sn-glycerol 3-phosphate (12-methyl-tetradecanoyl, anteiso-C15)  (cytosol)
   Genes: ERR1022374.contigs.RAST.CDS.1571
   MetaNetX MNXR28714

123. isoheptadecanoyl-Diacylglycerol kinase, EC 2.7.1.107
   1,2-Diisoheptadecanoyl-sn-glycerol + ATP => ADP + H+ + 1,2-diisoheptadecanoyl-sn-glycerol 3-phosphate (15-methyl-hexadecanoyl, iso-C17)  (cytosol)
   Genes: ERR1022374.contigs.RAST.CDS.1571
   MetaNetX MNXR28710

124. isohexadecanoyl-Diacylglycerol kinase, EC 2.7.1.107
   1,2-Diisohexadecanoyl-sn-glycerol + ATP => ADP + H+ + 1,2-diisohexadecanoyl-sn-glycerol 3-phosphate (14-methyl-pentadecanoyl, iso-C16)  (cytosol)
   Genes: ERR1022374.contigs.RAST.CDS.1571
   MetaNetX MNXR28715

125. isopentadecanoyl-Diacylglycerol kinase, EC 2.7.1.107
   1,2-Diisopentadecanoyl-sn-glycerol + ATP => ADP + H+ + 1,2-diisopentadecanoyl-sn-glycerol 3-phosphate (13-methyl-tetradecanoyl, iso-C15)  (cytosol)
   Genes: ERR1022374.contigs.RAST.CDS.1571
   MetaNetX MNXR28713

126. isotetradecanoyl-Diacylglycerol kinase, EC 2.7.1.107
   1,2-Diisotetradecanoyl-sn-glycerol + ATP => ADP + H+ + 1,2-diisotetradecanoyl-sn-glycerol 3-phosphate (12-methyl-tridecanoyl, iso-C14)  (cytosol)
   Genes: ERR1022374.contigs.RAST.CDS.1571
   MetaNetX MNXR28712

127. Lysophospholipase L1 (2-acylglycerophosphoethanolamine, n-C12:0), EC 3.1.1.5
   1-Acyl-sn-glycero-3-phosphoethanolamine (n-C12:0) + H2O => laurate + sn-Glycero-3-phosphoethanolamine + H+  (cytosol)
   Genes: ERR1022374.contigs.RAST.CDS.642
   MetaNetX MNXR94194

128. Glycerophosphodiester phosphodiesterase (Glycerophosphoethanolamine), EC 3.1.4.46
   sn-Glycero-3-phosphoethanolamine + H2O => Ethanolamine + Glycerol 3-phosphate + H+  (cytosol)
   Genes: ERR1022374.contigs.RAST.CDS.1719 or ERR1022374.contigs.RAST.CDS.1708 or ERR1022374.contigs.RAST.CDS.1709
   MetaNetX MNXR2803

129. Lysophospholipase L1 (2-acylglycerophosphoethanolamine, n-C14:0), EC 3.1.1.5
   1-Acyl-sn-glycero-3-phosphoethanolamine (n-C14:0) + H2O => sn-Glycero-3-phosphoethanolamine + H+ + tetradecanoate (n-C14:0)  (cytosol)
   Genes: ERR1022374.contigs.RAST.CDS.642
   MetaNetX MNXR3277

130. Lysophospholipase L1 (2-acylglycerophosphoethanolamine, n-C14:1), EC 3.1.1.5
   1-Acyl-sn-glycero-3-phosphoethanolamine (n-C14:1) + H2O => sn-Glycero-3-phosphoethanolamine + H+ + tetradecenoate (n-C14:1)  (cytosol)
   Genes: ERR1022374.contigs.RAST.CDS.642
   MetaNetX MNXR94195

131. Lysophospholipase L1 (2-acylglycerophosphoethanolamine, n-C16:0), EC 3.1.1.5
   1-Acyl-sn-glycero-3-phosphoethanolamine (n-C16:0) + H2O => sn-Glycero-3-phosphoethanolamine + H+ + Hexadecanoate (n-C16:0)  (cytosol)
   Genes: ERR1022374.contigs.RAST.CDS.642
   MetaNetX MNXR3279

132. Lysophospholipase L1 (2-acylglycerophosphoethanolamine, n-C16:1), EC 3.1.1.5
   1-Acyl-sn-glycero-3-phosphoethanolamine (n-C16:1) + H2O => sn-Glycero-3-phosphoethanolamine + H+ + Hexadecenoate (n-C16:1)  (cytosol)
   Genes: ERR1022374.contigs.RAST.CDS.642
   MetaNetX MNXR94196

133. Lysophospholipase L1 (2-acylglycerophosphoethanolamine, n-C18:0), EC 3.1.1.5
   1-Acyl-sn-glycero-3-phosphoethanolamine (n-C18:0) + H2O => sn-Glycero-3-phosphoethanolamine + H+ + octadecanoate (n-C18:0)  (cytosol)
   Genes: ERR1022374.contigs.RAST.CDS.642
   MetaNetX MNXR80382

134. Lysophospholipase L1 (2-acylglycerophosphoethanolamine, n-C18:1), EC 3.1.1.5
   1-Acyl-sn-glycero-3-phosphoethanolamine (n-C18:1) + H2O => sn-Glycero-3-phosphoethanolamine + H+ + octadecenoate (n-C18:1)  (cytosol)
   Genes: ERR1022374.contigs.RAST.CDS.642
   MetaNetX MNXR80383

135. Lysophospholipase L1 (2-acylglycerophosphoglycerol, n-C12:0), EC 3.1.1.5
   1-Acyl-sn-glycero-3-phosphoglycerol (n-C12:0) + H2O => laurate + Glycerophosphoglycerol + H+  (cytosol)
   Genes: ERR1022374.contigs.RAST.CDS.642
   MetaNetX MNXR94197

136. Glycerophosphodiester phosphodiesterase (Glycerophosphoglycerol), EC 3.1.4.46
   Glycerophosphoglycerol + H2O => Glycerol 3-phosphate + Glycerol + H+  (cytosol)
   Genes: ERR1022374.contigs.RAST.CDS.1709 or ERR1022374.contigs.RAST.CDS.1719 or ERR1022374.contigs.RAST.CDS.1708
   MetaNetX MNXR69183

137. Lysophospholipase L1 (2-acylglycerophosphoglycerol, n-C14:0), EC 3.1.1.5
   1-Acyl-sn-glycero-3-phosphoglycerol (n-C14:0) + H2O => Glycerophosphoglycerol + H+ + tetradecanoate (n-C14:0)  (cytosol)
   Genes: ERR1022374.contigs.RAST.CDS.642
   MetaNetX MNXR94198

138. Lysophospholipase L1 (2-acylglycerophosphoglycerol, n-C14:1), EC 3.1.1.5
   1-Acyl-sn-glycero-3-phosphoglycerol (n-C14:1) + H2O => Glycerophosphoglycerol + H+ + tetradecenoate (n-C14:1)  (cytosol)
   Genes: ERR1022374.contigs.RAST.CDS.642
   MetaNetX MNXR94199

139. Lysophospholipase L1 (2-acylglycerophosphoglycerol, n-C16:0), EC 3.1.1.5
   1-Acyl-sn-glycero-3-phosphoglycerol (n-C16:0) + H2O => Glycerophosphoglycerol + H+ + Hexadecanoate (n-C16:0)  (cytosol)
   Genes: ERR1022374.contigs.RAST.CDS.642
   MetaNetX MNXR94200

140. Lysophospholipase L1 (2-acylglycerophosphoglycerol, n-C16:1), EC 3.1.1.5
   1-Acyl-sn-glycero-3-phosphoglycerol (n-C16:1) + H2O => Glycerophosphoglycerol + H+ + Hexadecenoate (n-C16:1)  (cytosol)
   Genes: ERR1022374.contigs.RAST.CDS.642
   MetaNetX MNXR94201

141. Lysophospholipase L1 (2-acylglycerophosphoglycerol, n-C18:0), EC 3.1.1.5
   1-Acyl-sn-glycero-3-phosphoglycerol (n-C18:0) + H2O => Glycerophosphoglycerol + H+ + octadecanoate (n-C18:0)  (cytosol)
   Genes: ERR1022374.contigs.RAST.CDS.642
   MetaNetX MNXR94202

142. Lysophospholipase L1 (2-acylglycerophosphoglycerol, n-C18:1), EC 3.1.1.5
   1-Acyl-sn-glycero-3-phosphoglycerol (n-C18:1) + H2O => Glycerophosphoglycerol + H+ + octadecenoate (n-C18:1)  (cytosol)
   Genes: ERR1022374.contigs.RAST.CDS.642
   MetaNetX MNXR69346

143. Lysophospholipase L2 (2-acylglycerophosphotidate, n-C12:0), EC 3.1.1.5
   2-dodecanoyl-sn-glycerol 3-phosphate + H2O => laurate + Glycerol 3-phosphate + 2 H+  (cytosol)
   Genes: ERR1022374.contigs.RAST.CDS.642
   MetaNetX MNXR69347

144. Lysophospholipase L2 (2-acylglycerophosphotidate, n-C14:0), EC 3.1.1.5
   2-tetradecanoyl-sn-glycerol 3-phosphate + H2O => Glycerol 3-phosphate + 2 H+ + tetradecanoate (n-C14:0)  (cytosol)
   Genes: ERR1022374.contigs.RAST.CDS.642
   MetaNetX MNXR69348

145. Lysophospholipase L2 (2-acylglycerophosphotidate, n-C14:1), EC 3.1.1.5
   2-tetradec-7-enoyl-sn-glycerol 3-phosphate + H2O => Glycerol 3-phosphate + 2 H+ + tetradecenoate (n-C14:1)  (cytosol)
   Genes: ERR1022374.contigs.RAST.CDS.642
   MetaNetX MNXR69349

146. Lysophospholipase L2 (2-acylglycerophosphotidate, n-C16:0), EC 3.1.1.5
   2-hexadecanoyl-sn-glycerol 3-phosphate + H2O => Glycerol 3-phosphate + 2 H+ + Hexadecanoate (n-C16:0)  (cytosol)
   Genes: ERR1022374.contigs.RAST.CDS.642
   MetaNetX MNXR83224

147. Lysophospholipase L2 (2-acylglycerophosphotidate, n-C16:1), EC 3.1.1.5
   2-hexadec-9-enoyl-sn-glycerol 3-phosphate + H2O => Glycerol 3-phosphate + 2 H+ + Hexadecenoate (n-C16:1)  (cytosol)
   Genes: ERR1022374.contigs.RAST.CDS.642
   MetaNetX MNXR80385

148. Lysophospholipase L2 (2-acylglycerophosphotidate, n-C18:0), EC 3.1.1.5
   2-octadecanoyl-sn-glycerol 3-phosphate + H2O => Glycerol 3-phosphate + 2 H+ + octadecanoate (n-C18:0)  (cytosol)
   Genes: ERR1022374.contigs.RAST.CDS.642
   MetaNetX MNXR83225

149. Lysophospholipase L2 (2-acylglycerophosphotidate, n-C18:1), EC 3.1.1.5
   2-octadec-11-enoyl-sn-glycerol 3-phosphate + H2O => Glycerol 3-phosphate + 2 H+ + octadecenoate (n-C18:1)  (cytosol)
   Genes: ERR1022374.contigs.RAST.CDS.642
   MetaNetX MNXR69352

150. Lysophospholipase L2 (2-acylglycerophosphoethanolamine, n-C12:0), EC 3.1.1.5
   2-Acyl-sn-glycero-3-phosphoethanolamine (n-C12:0) + H2O => laurate + sn-Glycero-3-phosphoethanolamine + H+  (cytosol)
   Genes: ERR1022374.contigs.RAST.CDS.642
   MetaNetX MNXR94217

151. Lysophospholipase L2 (2-acylglycerophosphoethanolamine, n-C14:0), EC 3.1.1.5
   2-Acyl-sn-glycero-3-phosphoethanolamine (n-C14:0) + H2O => sn-Glycero-3-phosphoethanolamine + H+ + tetradecanoate (n-C14:0)  (cytosol)
   Genes: ERR1022374.contigs.RAST.CDS.642
   MetaNetX MNXR3312

152. Lysophospholipase L2 (2-acylglycerophosphoethanolamine, n-C14:1), EC 3.1.1.5
   2-Acyl-sn-glycero-3-phosphoethanolamine (n-C14:1) + H2O => sn-Glycero-3-phosphoethanolamine + H+ + tetradecenoate (n-C14:1)  (cytosol)
   Genes: ERR1022374.contigs.RAST.CDS.642
   MetaNetX MNXR94218

153. Lysophospholipase L2 (2-acylglycerophosphoethanolamine, n-C16:0), EC 3.1.1.5
   2-Acyl-sn-glycero-3-phosphoethanolamine (n-C16:0) + H2O => sn-Glycero-3-phosphoethanolamine + H+ + Hexadecanoate (n-C16:0)  (cytosol)
   Genes: ERR1022374.contigs.RAST.CDS.642
   MetaNetX MNXR69370

154. Lysophospholipase L2 (2-acylglycerophosphoethanolamine, n-C16:1), EC 3.1.1.5
   2-Acyl-sn-glycero-3-phosphoethanolamine (n-C16:1) + H2O => sn-Glycero-3-phosphoethanolamine + H+ + Hexadecenoate (n-C16:1)  (cytosol)
   Genes: ERR1022374.contigs.RAST.CDS.642
   MetaNetX MNXR94219

155. Lysophospholipase L2 (2-acylglycerophosphoethanolamine, n-C18:0), EC 3.1.1.5
   2-Acyl-sn-glycero-3-phosphoethanolamine (n-C18:0) + H2O => sn-Glycero-3-phosphoethanolamine + H+ + octadecanoate (n-C18:0)  (cytosol)
   Genes: ERR1022374.contigs.RAST.CDS.642
   MetaNetX MNXR69371

156. Lysophospholipase L2 (2-acylglycerophosphoethanolamine, n-C18:1), EC 3.1.1.5
   2-Acyl-sn-glycero-3-phosphoethanolamine (n-C18:1) + H2O => sn-Glycero-3-phosphoethanolamine + H+ + octadecenoate (n-C18:1)  (cytosol)
   Genes: ERR1022374.contigs.RAST.CDS.642
   MetaNetX MNXR94220

157. Lysophospholipase L2 (2-acylglycerophosphoglycerol, n-C12:0), EC 3.1.1.5
   2-Acyl-sn-glycero-3-phosphoglycerol (n-C12:0) + H2O => laurate + Glycerophosphoglycerol + H+  (cytosol)
   Genes: ERR1022374.contigs.RAST.CDS.642
   MetaNetX MNXR94221

158. Lysophospholipase L2 (2-acylglycerophosphoglycerol, n-C14:0), EC 3.1.1.5
   2-Acyl-sn-glycero-3-phosphoglycerol (n-C14:0) + H2O => Glycerophosphoglycerol + H+ + tetradecanoate (n-C14:0)  (cytosol)
   Genes: ERR1022374.contigs.RAST.CDS.642
   MetaNetX MNXR94222

159. Lysophospholipase L2 (2-acylglycerophosphoglycerol, n-C14:1), EC 3.1.1.5
   2-Acyl-sn-glycero-3-phosphoglycerol (n-C14:1) + H2O => Glycerophosphoglycerol + H+ + tetradecenoate (n-C14:1)  (cytosol)
   Genes: ERR1022374.contigs.RAST.CDS.642
   MetaNetX MNXR94223

160. Lysophospholipase L2 (2-acylglycerophosphoglycerol, n-C16:0), EC 3.1.1.5
   2-Acyl-sn-glycero-3-phosphoglycerol (n-C16:0) + H2O => Glycerophosphoglycerol + H+ + Hexadecanoate (n-C16:0)  (cytosol)
   Genes: ERR1022374.contigs.RAST.CDS.642
   MetaNetX MNXR94224

161. Lysophospholipase L2 (2-acylglycerophosphoglycerol, n-C16:1), EC 3.1.1.5
   2-Acyl-sn-glycero-3-phosphoglycerol (n-C16:1) + H2O => Glycerophosphoglycerol + H+ + Hexadecenoate (n-C16:1)  (cytosol)
   Genes: ERR1022374.contigs.RAST.CDS.642
   MetaNetX MNXR94225

162. Lysophospholipase L2 (2-acylglycerophosphoglycerol, n-C18:0), EC 3.1.1.5
   2-Acyl-sn-glycero-3-phosphoglycerol (n-C18:0) + H2O => Glycerophosphoglycerol + H+ + octadecanoate (n-C18:0)  (cytosol)
   Genes: ERR1022374.contigs.RAST.CDS.642
   MetaNetX MNXR94226

163. Lysophospholipase L2 (2-acylglycerophosphoglycerol, n-C18:1), EC 3.1.1.5
   2-Acyl-sn-glycero-3-phosphoglycerol (n-C18:1) + H2O => Glycerophosphoglycerol + H+ + octadecenoate (n-C18:1)  (cytosol)
   Genes: ERR1022374.contigs.RAST.CDS.642
   MetaNetX MNXR94227

Subsystem: Glycerophospholipid metabolism